# Galactose metabolism - Moraxella bovis
KEGG pathway mboi00052
Organism: Moraxella bovis (Prokaryotes > Bacteria > other Gammaproteobacteria > Moraxella)
Projected from a reference pathway through KEGG orthologs, so not all of it need apply to this organism.
Class: Metabolism > Carbohydrate metabolism

Reactions:
UDP-alpha-D-galactose <=> UDP-glucose. UDP-glucose <=> UDP-alpha-D-galactose (R00291, EC 5.1.3.2). Catalysed by UDP-glucose 4-epimerase: galE (DQF64_00725).
D-Glucose 1-phosphate <=> UDP-glucose. UTP + D-Glucose 1-phosphate <=> Diphosphate + UDP-glucose (R00289, EC 2.7.7.9). Catalysed by UTP--glucose-1-phosphate uridylyltransferase: DQF64_00710.
